MapMan bin: Protein biosynthesis > aminoacyl-tRNA synthetase activities > leucine-tRNA ligase
Species: Eragrostis curvula
Database: MapMan bin assignment (PLAZA 5.0)
Identifier: 17.2.12
Parent bin: Protein biosynthesis > aminoacyl-tRNA synthetase activities

Genes assigned to this bin (4):
EJB05_48329, EJB05_50338, EJB05_31864, EJB05_18161
